L-lysine biosynthesis VI

Organism: Aquilegia coerulea
Source: AcoeruleaCyc enzyme list, placed on PMN pathways by enzyme name (computationally predicted pathway/genome database)

Reaction steps:
1. L-aspartate + ATP => L-aspartyl-4-phosphate + ADP (EC 2.7.2.4; ASPARTATEKIN-RXN)
   enzyme: aspartate kinase, encoded by Aqcoe1G123200, Aqcoe3G094600
2. L-aspartyl-4-phosphate + NADPH + H+ <=> L-aspartate 4-semialdehyde + phosphate + NADP+ (EC 1.2.1.11; ASPARTATE-SEMIALDEHYDE-DEHYDROGENASE-RXN)
   enzyme: aspartate-semialdehyde dehydrogenase, encoded by Aqcoe0571s0001, Aqcoe6G189800, Aqcoe6G189400
3. pyruvate + L-aspartate 4-semialdehyde => (2S,4S)-4-hydroxy-2,3,4,5-tetrahydrodipicolinate + H2O + H+ (EC 4.3.3.7; DIHYDRODIPICSYN-RXN)
   enzyme: 4-hydroxy-tetrahydrodipicolinate synthase, encoded by Aqcoe7G063900, Aqcoe7G343400
4. (2S,4S)-4-hydroxy-2,3,4,5-tetrahydrodipicolinate + NAD(P)H + H+ => (S)-2,3,4,5-tetrahydrodipicolinate + NAD(P)+ + H2O (EC 1.17.1.8; RXN-14014)
   enzyme: 4-hydroxy-tetrahydrodipicolinate reductase, encoded by Aqcoe2G313200, Aqcoe7G046900
5. (S)-2,3,4,5-tetrahydrodipicolinate + L-glutamate + H2O + H+ <=> L,L-diaminopimelate + 2-oxoglutarate (EC 2.6.1.83; RXN-7737)
   enzyme: L,L-diaminopimelate aminotransferase, encoded by Aqcoe1G389600, Aqcoe6G056100
6. L,L-diaminopimelate => meso-diaminopimelate (EC 5.1.1.7; DIAMINOPIMEPIM-RXN)
   enzyme: diaminopimelate epimerase, encoded by Aqcoe1G472100
7. meso-diaminopimelate + H+ => L-lysine + CO2 (EC 4.1.1.20; DIAMINOPIMDECARB-RXN)
   enzyme: diaminopimelate decarboxylase, encoded by Aqcoe3G021500

Genes (13): Aqcoe1G123200, Aqcoe3G094600, Aqcoe0571s0001, Aqcoe6G189800, Aqcoe6G189400, Aqcoe7G063900, Aqcoe7G343400, Aqcoe2G313200, Aqcoe7G046900, Aqcoe1G389600, Aqcoe6G056100, Aqcoe1G472100, Aqcoe3G021500

Identifier: PWY-5097
Pathway class: L-lysine Biosynthesis
Part of: superpathway of L-lysine, L-threonine and L-methionine biosynthesis II
Evidence in the reference record: computational

Summary (from the reference record of this pathway):
Lysine biosynthesis in plants was thought to be identical to the prokaryotic DAP (diaminopimelate) pathway that uses N-succinylated intermediates [PMID 15652176] (See L-lysine biosynthesis I in MetaCyc). However the Arabidopsis genome does not contain a tetrahydrodipicolinate succinylase homolog catalyzing reaction EC 2.3.1.117. Further more, the Arabidopsis homologs of N-succinyldiaminopimelate-aminotransferase and N-succinyl-L-diaminopimelate desuccinylase, catalyzing the consequent steps 2.6.1.17 and 3.5.1.18, respectively, are not likely to function in lysine biosynthesis[PMID 15652176]. It suggested that plants may synthesize lysine via an enzyme that by pass the three reactions by directly converting tetrahydrodipicolinate to L,L-diaminopimelate. An recent article by Hudson and colleagues [PMID 16361515] indeed demonstrated that Arabidopsis has an functional L,L-diaminopimelate aminotransferase that fulfills the catalytic activity. In addition, this enzymatic activity was detected in several other plant species including soybean, spinach, and moss (P. patens) [PMID 16361515]. The Arabidopsis enzyme catalyzes a reversible reaction. Although the forward reaction towards lysine biosynthesis is unfavorable, the enzyme was shown to be involved in lysine biosynthesis under physiological conditions by functional complementation of the E.coli lysine biosynthesis double mutant of dapD and dapE. The first committed enzyme of lysine biosynthesis, dihydrodipicolinate synthase, is feedback regulated by lysine[PMID 8000011]. Its catalyzed reaction is the rate-limiting step for lysine biosynthesis. L,L-diaminopimelate aminotransferase may impose another regulation point of lysine biosynthesis. Using maize cultured embryo cells, it was shown that the overall rate of lysine synthesis is in the same range of the forward reaction catalyzed by L,L-diaminopimelate aminotransferase [PMID 16361515]. Lysine biosynthesis occurs within chloroplasts. No evidence exists for extra plastidic location of the pathway [PMID 15652176]. General Background Several pathways have been recognized in bacteria, most algae, fungi and higher plants for the biosynthesis of lysine. They are divided into two groups - the diaminopimelate (DAP) pathways, and the L-2-aminoadipate (AAA) pathways. In the pathways that belong to the DAP group, lysine is produced from aspartate (along with methionine, threonine and isoleucine). All of these pathways share the upper segments, which include the four steps required for conversion of L-aspartate to (S)-2,3,4,5-tetrahydrodipicolinate. They also share the last step, which is the conversion of the intermediate meso-diaminopimelate (D,L-DAP, or meso-DAP) to lysine. However, these pathways differ in the routes leading from (S)-2,3,4,5-tetrahydrodipicolinate to meso-diaminopimelate. The four variations include: (I) the succinylase variant (see L-lysine biosynthesis I), which involves succinylated intermediates. In this route (S)-2,3,4,5-tetrahydrodipicolinate is coverted to meso-diaminopimelate in four enzymatic steps. (II) the acetylase variant (see L-lysine biosynthesis II), which involves acetylated intermediates. This route also involves four enzymatic steps for the conversion of (S)-2,3,4,5-tetrahydrodipicolinate to meso-diaminopimelate. (III) the dehydrogenase variant (see L-lysine biosynthesis III), in which (S)-2,3,4,5-tetrahydrodipicolinate is converted to meso-diaminopimelate in a single enzymatic step. (IV) the diaminopimelate-aminotransferase variant (see L-lysine biosynthesis VI), in which (S)-2,3,4,5-tetrahydrodipicolinate is converted to meso-diaminopimelate in two steps. (VI) the L,L-diaminopimelate aminotransferase variant (this pathway), in which (S)-2,3,4,5-tetrahydrodipicolinate is converted to L,L-diaminopimelate in a single step. In addition to lysine, the pathways in this group also produce meso-DAP, which is an important metabolite on its own (for example, as a constituent of bacterial cell wall peptidoglycan). The two other pathways belong to the L-2-aminoadipate group. They are found in organisms that have no requirement for meso-DAP, as it is not a component of their cell walls. These pathways also share the first segments, leading to the synthesis of the intermediate α-aminoadipate. However, in yeast and fungi, as well as Euglena, the pathway continues with the key enzyme α-aminoadipate reductase, leading to the intermediate saccharopine (see L-lysine biosynthesis IV), while in prokaryotes the pathway continues in a path similar to bacterial arginine biosynthesis (see L-lysine biosynthesis V). Most of the bacteria which have been investigated in detail appear to utilize only one of these pathways [PMID 1906065]. A few exceptions include Paenibacillus macerans, in which variants (II) and (III) seem to coexist, and Corynebacterium glutamicum, in which variant (I) and (III) coexist [PMID 1906065]. Lysine is one of the 10 essential amino acids that mammals are unable to synthesize, and must therefore acquire in their diets.
